Oxalate degradation in Streptomyces qaidamensis

Class: Metabolic intermediate degradation. Proteins placed by automatic annotation (unreviewed entries).

Sub-pathway: CO(2) and formate from oxalate
Step 1 of 2: formyl-CoA transferase (EC 2.8.3.16). Genes: frc (A4E84_33840, A0A143C9F8)
  formyl-CoA + oxalate = oxalyl-CoA + formate [RHEA:16545]
